MapMan bin: Cell cycle organisation > mitosis and meiosis > sister chromatid separation > cohesin loading
Species: Avicennia marina
Database: MapMan bin assignment (PLAZA 5.0)
Identifier: 13.3.4.2
Parent bin: Cell cycle organisation > mitosis and meiosis > sister chromatid separation
Child terms with annotated genes: Cell cycle organisation > mitosis and meiosis > sister chromatid separation > cohesin loading > SCC2-SCC4 adherin complex (2); Cell cycle organisation > mitosis and meiosis > sister chromatid separation > cohesin loading > adherin-recruiting kinase (CDC7) (1)

Cell cycle organisation > mitosis and meiosis > sister chromatid separation > cohesin loading > SCC2-SCC4 adherin complex (2):
- MSTRG.17935
- MSTRG.3009

Cell cycle organisation > mitosis and meiosis > sister chromatid separation > cohesin loading > adherin-recruiting kinase (CDC7) (1):
MSTRG.1950
